7,8-dihydroneopterin triphosphate biosynthesis in Winogradskyella pacifica

Class: Cofactor biosynthesis. Proteins placed by automatic annotation (unreviewed entries).

Sub-pathway: 7,8-dihydroneopterin triphosphate from GTP
Step 1 of 1: GTP cyclohydrolase I (EC 3.5.4.16). Genes: folE (DFQ09_1063, A0A3D9LMI6), folE (DFQ09_103352, A0A3D9N0F5)
  GTP + H2O = 7,8-dihydroneopterin 3'-triphosphate + formate + H(+) [RHEA:17473]
